Gut microbiome atlas model msp_1692: Valine, leucine and isoleucine degradation
Organism: unclassified Muribaculaceae (metagenomic species pangenome msp_1692)
8 reactions.
The model file names no subsystems; reactions are grouped by the subsystem or pathway that their identifiers have in BiGG, VMH, KEGG or MetaCyc, so a group may be only a fragment of its pathway.

- L-methylmalonyl-CoA ⇌ Succinyl-CoA in the cytosol. (R)-2-Methyl-3-oxopropanoyl-CoA CoA-carbonylmutase (EC 5.4.99.2), no gene assigned.
- 2-Oxoglutarate + L-Leucine ⇌ L-Glutamate + 4MOP in the cytosol. L-Leucine:2-oxoglutarate aminotransferase (EC 2.6.1.42, 2.6.1.6, 2.6.1.67), no gene assigned.
- 2-Oxoglutarate + L-Valine ⇌ L-Glutamate + 3-Methyl-2-oxobutanoate in the cytosol. L-Valine:2-oxoglutarate aminotransferase (EC 2.6.1.42, 2.6.1.6), no gene assigned.
- 2-Oxoglutarate + L-Isoleucine ⇌ L-Glutamate + 3MOP in the cytosol. L-Isoleucine:2-oxoglutarate aminotransferase (EC 2.6.1.42), no gene assigned.
- ATP + Propionyl-CoA + H2CO3 → ADP + Phosphate + H+ + D-methylmalonyl-CoA in the cytosol. Propanoyl-CoA:carbon-dioxide ligase (ADP-forming) (EC 6.4.1.3), no gene assigned.
- L-methylmalonyl-CoA ⇌ D-methylmalonyl-CoA in the cytosol. (R)-2-Methyl-3-oxopropanoyl-CoA 2-epimerase (EC 5.1.99.1), no gene assigned.
- FADH2 + Dimethylacryloyl-CoA → FAD + Isovaleryl-CoA in the cytosol. 3-Methylbutanoyl-CoA:(acceptor) 2,3-oxidoreductase (EC 1.3.99.3, 1.3.99.10), no gene assigned.
- ATP + H2CO3 + Dimethylacryloyl-CoA ⇌ ADP + Phosphate + H+ + 3-Methylglutaconyl-CoA in the cytosol. 3-Methylcrotonoyl-CoA:carbon-dioxide ligase (ADP-forming) (EC 6.4.1.4), no gene assigned.